Pathway: Protein processing in endoplasmic reticulum - Dermacentor silvarum
KEGG pathway dsv04141
Organism: Dermacentor silvarum (Eukaryotes > Animals > other Arthropods > Chelicerates)
The steps and any description are KEGG's general ones. This genome's genes are matched to them by orthology.
Class: Genetic Information Processing > Folding, sorting and degradation

## Interactions and regulation (reference wiring, genes placed by orthology)
* Key: -> activation, -| inhibition, => induced expression, =| repressed expression, --- binding, -+- dissociation, ..> indirect effect, -/- lost interaction, ... state change.
* Sec13/Sec31/119430958 [SEC13] --- Sec23/Sec24AB/Sec24CD; Sar1/119457785 [SAR1]
* 119431410 [PREB] -> Sar1/119457785 [SAR1]
* Ero1L -> Pdi group (Pdi, CaBP1, wbl, 119442314 [PDIA4])
* 119461259 [BCAP31] --- the complex of l(1)G0320 group (l(1)G0320, SsRbeta, Tapdelta, 119446266 [SSR3], 119446268 [SSR3]) + Sec61alpha/Sec61beta
* Svip -| Gint3 group (Gint3, 119456514 [UBXN1_4], 119457542 [UBXN1_4], 119433804 [NSFL1C], 119435878 [NSFL1C]); Npl4
* Svip --- TER94
* Gint3 group --- TER94
* Npl4 --- TER94; Ufd1-like
* 119453260 [ERN1] -> 119431129 [TRAF2]/119454989 [TRAF2]/119464233 [TRAF2]; Xbp1
* 119431129 [TRAF2]/119454989 [TRAF2]/119464233 [TRAF2] -> Ask1
* Ask1 -> 119436590 [MAP2K7]
* 119436590 [MAP2K7] -> bsk
* 119442335 [BCL2] -| 119461275 [BAX]

## Genes
* Sec61alpha (119461156): protein transport protein Sec61 subunit alpha [K10956]
* Sec61beta (119442395): protein transport protein Sec61 subunit beta [K09481]
* Trp1 (119445934): translocation protein SEC62 [K12275]
* Sec63 (119430935): translocation protein SEC63 homolog [K09540]
* 119461186: LOW QUALITY PROTEIN: dolichyl-diphosphooligosaccharide--protein glycosyltransferase subunit 1-like [K12666]
* OstDelta (119450520): dolichyl-diphosphooligosaccharide--protein glycosyltransferase subunit 2 isoform X1 [K12667]
* 119453312: dolichyl-diphosphooligosaccharide--protein glycosyltransferase subunit dad1 [K12668]
* 119453313: dolichyl-diphosphooligosaccharide--protein glycosyltransferase subunit dad1 [K12668]
* Ost48 (119446348): dolichyl-diphosphooligosaccharide--protein glycosyltransferase 48 kDa subunit [K12670]
* Stt3A (119450072): LOW QUALITY PROTEIN: dolichyl-diphosphooligosaccharide--protein glycosyltransferase subunit STT3A-like [K07151; EC 2.4.99.18]
* Stt3B (119456453): dolichyl-diphosphooligosaccharide--protein glycosyltransferase subunit STT3B [K07151; EC 2.4.99.18]
* Ostgamma (119455839): tumor suppressor candidate 3 [K19478]
* 119436554: oligosaccharyltransferase complex subunit ostc-A-like [K26501]
* kud (119464489): transmembrane protein 258 [K26502]
* 119442419: protein KRTCAP2 homolog [K28202]
* GCS1 (119458461): mannosyl-oligosaccharide glucosidase-like [K01228; EC 3.2.1.106]
* Sil1 (119460952): nucleotide exchange factor SIL1 isoform X1 [K14001]
* Grp170 (119456017): hypoxia up-regulated protein 1 isoform X1 [K09486]
* Hsc70-3 (119436552): endoplasmic reticulum chaperone BiP [K09490; EC 5.6.1.10]
* shv (119461810): dnaJ homolog shv-like [K09517]
* 119456139: uncharacterized protein F54F2.9 [K09521]
* 119442148: dnaJ homolog subfamily C member 3 [K09523]
* 119442176: dnaJ homolog subfamily C member 3 [K09523]
* 119436455: dnaJ homolog subfamily C member 10-like [K09530; EC 1.8.4.-]
* Gp93 (119466264): endoplasmin [K09487]
* GCS2alpha (119457472): neutral alpha-glucosidase AB isoform X1 [K05546; EC 3.2.1.207]
* 119433790: glucosidase 2 subunit beta isoform X1 [K08288]
* 119449824: calnexin-like isoform X1 [K08054]
* 119442544: protein disulfide-isomerase A3 [K08056; EC 5.3.4.1]
* 119432373: calreticulin-like [K08057]
* alpha-Man-Ia (119460831): mannosyl-oligosaccharide 1,2-alpha-mannosidase IA [K01230; EC 3.2.1.113]
* alpha-Man-Ib (119432855): endoplasmic reticulum mannosyl-oligosaccharide 1,2-alpha-mannosidase-like isoform X1 [K23741; EC 3.2.1.209]
* 119457292: vesicular integral-membrane protein VIP36-like [K10082]
* ergic53 (119456485): protein ERGIC-53 [K10080]
* 119431410: prolactin regulatory element-binding protein [K14003]
* Sar1 (119436863): GTP-binding protein SAR1b [K07953; EC 3.6.5.-]
* 119457785: uncharacterized protein LOC119457785 [K07953; EC 3.6.5.-]
* 119430958: protein SEC13 homolog [K14004]
* Sec13 (119443165): protein SEC13 homolog isoform X1 [K14004]
* Sec31 (119436875): protein transport protein Sec31A-like [K14005]
* Sec23 (119442111): protein transport protein Sec23A [K14006]
* Sec24AB (119434710): protein transport protein Sec24A-like [K14007]
* Sec24CD (119436298): protein transport protein Sec24C-like isoform X3 [K14007]
* Uggt (119441725): LOW QUALITY PROTEIN: UDP-glucose:glycoprotein glucosyltransferase 1-like [K11718; EC 2.4.1.-]
* 119449381: ER degradation-enhancing alpha-mannosidase-like protein 1 [K10084]
* 119449881: ER degradation-enhancing alpha-mannosidase-like protein 2 [K10085]
* Edem2 (119436524): ER degradation-enhancing alpha-mannosidase-like protein 3 [K10086]
* Pdi (119453016): protein disulfide-isomerase [K09580; EC 5.3.4.1]
* 119442314: protein disulfide-isomerase A4-like [K09582; EC 5.3.4.1]
* CaBP1 (119450346): protein disulfide-isomerase A6 homolog [K09584; EC 5.3.4.1]
* wbl (119446396): endoplasmic reticulum resident protein 29 [K09586]
* Ero1L (119457776): ERO1-like protein beta isoform X1 [K10950; EC 1.8.4.-]
* 119456917: protein OS-9-like isoform X1 [K10088]
* 119457608: endoplasmic reticulum lectin 1 [K14008]
* l(1)G0320 (119434390): translocon-associated protein subunit alpha [K13249]
* SsRbeta (119442621): translocon-associated protein subunit beta [K13250]
* 119446266: translocon-associated protein subunit gamma [K13251]
* 119446268: translocon-associated protein subunit gamma [K13251]
* Tapdelta (119461348): translocon-associated protein subunit delta [K04571]
* 119461259: B-cell receptor-associated protein 31-like [K14009]
* TRAM (119450816): translocating chain-associated membrane protein 1 isoform X1 [K14010]
* Der-1 (119461637): derlin-1 [K11519]
* 119462365: derlin-1-like [K11519]
* 119462366: derlin-1 [K11519]
* Der-2 (119446864): derlin-2-like isoform X1 [K13989]
* 119456514: UBX domain-containing protein 4-like isoform X1 [K24348]
* 119457542: UBX domain-containing protein 1-B-like [K24348]
* Gint3 (119461737): UBX domain-containing protein 6 [K14011]
* 119433804: NSFL1 cofactor p47 [K14012]
* 119435878: NSFL1 cofactor p47-like [K14012]
* Svip (119464505): small VCP/p97-interacting protein-like [K14014]
* TER94 (119433416): transitional endoplasmic reticulum ATPase [K13525]
* Npl4 (119453366): nuclear protein localization protein 4 homolog [K14015]
* Ufd1-like (119446497): ubiquitin recognition factor in ER-associated degradation protein 1 isoform X1 [K14016]
* 119432903: heat shock protein 68 [K03283]
* 119433409: heat shock protein 68 [K03283]
* 119433529: heat shock protein 68 [K03283]
* 119433537: heat shock protein 68 isoform X3 [K03283]
* 119433538: heat shock protein 68 isoform X2 [K03283]
* 119455688: heat shock 70 kDa protein cognate 4 [K03283]
* 119456257: heat shock-related 70 kDa protein 2 [K03283]
* 119464537: LOW QUALITY PROTEIN: heat shock 70 kDa protein 1B-like [K03283]
* Droj2 (119456532): dnaJ homolog subfamily A member 1 [K09502]
* 119465809: dnaJ homolog subfamily A member 2-like [K09503]
* 119436988: uncharacterized protein LOC119436988 [K09508]
* 119436235: dnaJ homolog subfamily B member 14-like isoform X2 [K09518]
* 119460905: heat shock protein HSP 90-alpha [K04079]
* 119464347: heat shock protein HSP 90-alpha [K04079]
* Hsc70Cb (119450287): LOW QUALITY PROTEIN: heat shock protein 105 kDa-like [K09485]
* 119431875: BAG family molecular chaperone regulator 2 [K09556]
* 119448797: hsp70-binding protein 1 [K09562]
* 119448852: hsp70-binding protein 1 [K09562]
* 119450482: hsp70-binding protein 1 [K09562]
* 119432905: alpha-crystallin A chain [K09541]
* 119432906: alpha-crystallin A chain [K09541]
* 119437709: alpha-crystallin A chain [K09541]
* 119449061: uncharacterized protein LOC119449061 [K09541]
* 119432363: alpha-crystallin A chain [K09542]
* 119432391: alpha-crystallin A chain-like [K09542]
* 119432965: alpha-crystallin B chain [K09542]
* 119433219: alpha-crystallin B chain [K09542]
* 119433308: alpha-crystallin A chain [K09542]
* 119433310: alpha-crystallin B chain [K09542]
* 119433311: LOW QUALITY PROTEIN: alpha-crystallin B chain-like [K09542]
* 119433312: alpha-crystallin A chain [K09542]
* 119434079: alpha-crystallin A chain [K09542]
* 119434094: small heat shock protein OV25-2 [K09542]
* 119443085: uncharacterized protein LOC119443085 [K09542]
* 119453545: alpha-crystallin A chain [K09542]
* 119462074: heat shock protein beta-1 [K09542]
* 119464171: alpha-crystallin A chain [K09542]
* Yod1 (119430915): ubiquitin thioesterase OTU1 [K13719; EC 3.1.2.-]
* Plap (119433130): phospholipase A-2-activating protein isoform X1 [K14018]
* Ubqn (119446076): ubiquilin-1 isoform X1 [K04523]
* Pngl (119442338): peptide-N(4)-(N-acetyl-beta- glucosaminyl)asparagine amidase [K01456; EC 3.5.1.52]
* 119457672: ataxin-3 [K11863; EC 3.4.22.-]
* Ube4B (119445387): ubiquitin conjugation factor E4 B isoform X1 [K10597; EC 2.3.2.27]
* eIF2alpha (119466386): eukaryotic translation initiation factor 2 subunit 1 [K03237]
* 119442335: apoptosis regulator Bcl-2 [K02161]
* Atf6 (119436577): cyclic AMP-dependent transcription factor ATF-6 alpha-like [K09054]
* S1P (119436080): membrane-bound transcription factor site-1 protease-like [K08653; EC 3.4.21.112]
* S2P (119461142): membrane-bound transcription factor site-2 protease-like [K07765; EC 3.4.24.85]
* Xbp1 (119445672): X-box-binding protein 1 [K09027]
* 119453260: serine/threonine-protein kinase/endoribonuclease IRE1-like isoform X3 [K08852; EC 2.7.11.1, 3.1.26.-]
* 119431129: TNF receptor-associated factor 2 [K03173; EC 2.3.2.27]
* 119454989: uncharacterized protein LOC119454989 [K03173; EC 2.3.2.27]
* 119464233: TNF receptor-associated factor 2 isoform X1 [K03173; EC 2.3.2.27]
* Ask1 (119461475): mitogen-activated protein kinase kinase kinase 15-like isoform X1 [K04426; EC 2.7.11.25]
* 119436590: dual specificity mitogen-activated protein kinase kinase 7-like [K04431; EC 2.7.12.2]
* bsk (119435068): stress-activated protein kinase JNK [K04440; EC 2.7.11.24]
* 119461275: bcl-2-like protein 2 isoform X1 [K02159]
* 119433309: E3 ubiquitin-protein ligase MARCHF6-like [K10661; EC 2.3.2.27]
* 119460833: ubiquitin-conjugating enzyme E2 J1 [K10578; EC 2.3.2.23]
* 119446464: ubiquitin-conjugating enzyme E2 J2 [K04554; EC 2.3.2.23]
* 119461116: ubiquitin-conjugating enzyme E2 J2 [K04554; EC 2.3.2.23]
* Ube2g1 (119446453): ubiquitin-conjugating enzyme E2 G1-like [K10575; EC 2.3.2.23]
* Ubc7 (119460656): ubiquitin-conjugating enzyme E2 G2 [K04555; EC 2.3.2.23]
* sip3 (119457765): LOW QUALITY PROTEIN: E3 ubiquitin-protein ligase synoviolin B-like [K10601; EC 2.3.2.27]
* 119446371: E3 ubiquitin-protein ligase RNF185 isoform X2 [K10666; EC 2.3.2.27]
* 119456447: selenoprotein S [K14025]
* Hrd3 (119464013): protein sel-1 homolog 1-like isoform X1 [K14026]
* 119431916: E3 ubiquitin-protein ligase AMFR-like isoform X1 [K10636; EC 2.3.2.36]
* STUB1 (119453256): E3 ubiquitin-protein ligase CHIP isoform X1 [K09561; EC 2.3.2.27]
* 119437083: ubiquitin-conjugating enzyme E2-17 kDa [K06689; EC 2.3.2.23]
* 119450299: ubiquitin-conjugating enzyme E2-17 kDa [K06689; EC 2.3.2.23]
* 119452527: uncharacterized protein LOC119452527 [K06689; EC 2.3.2.23]
* 119452783: mucin-19-like [K06689; EC 2.3.2.23]
* 119453596: ubiquitin-conjugating enzyme E2-17 kDa [K06689; EC 2.3.2.23]
* 119453686: uncharacterized protein LOC119453686 [K06689; EC 2.3.2.23]
* 119454234: ubiquitin-conjugating enzyme E2 D2 [K06689; EC 2.3.2.23]
* 119458215: ubiquitin-conjugating enzyme E2-17 kDa [K06689; EC 2.3.2.23]
* 125945896: ubiquitin-conjugating enzyme E2 D2B-like [K06689; EC 2.3.2.23]
* park (119437595): E3 ubiquitin-protein ligase parkin-like isoform X1 [K04556; EC 2.3.2.31]
* Roc1a (119449384): RING-box protein 1A isoform X1 [K03868; EC 2.3.2.32]
* Cul1 (119456052): cullin-1 [K03347]
* 119436760: S-phase kinase-associated protein 1 [K03094]
* 119450592: S-phase kinase-associated protein 1 isoform X2 [K03094]
* 119453228: DNA-directed RNA polymerase II subunit RPB1 [K03006; EC 2.7.7.6]
